Lus10015704.g targets
Linum usitatissimum, PlantRegMap

Method: promoter scan with the factor's binding motif, no further support

Genes with the motif in their promoter (631):
Lus10000119.g Lus10000228.g Lus10000234.g Lus10000265.g Lus10000710.g Lus10000749.g Lus10000773.g Lus10000922.g Lus10001004.g Lus10001127.g Lus10001163.g Lus10001204.g Lus10001223.g Lus10001330.g Lus10001343.g Lus10001372.g Lus10001493.g Lus10001620.g Lus10001682.g Lus10001737.g Lus10001758.g Lus10001806.g Lus10001839.g Lus10001937.g Lus10002103.g
Lus10002117.g Lus10002125.g Lus10002132.g Lus10002220.g Lus10002286.g Lus10002343.g Lus10002380.g Lus10002497.g Lus10002578.g Lus10002669.g Lus10002737.g Lus10002739.g Lus10002802.g Lus10002882.g Lus10002927.g Lus10003051.g Lus10003071.g Lus10003098.g Lus10003162.g Lus10003178.g Lus10003296.g Lus10003325.g Lus10003460.g Lus10003542.g Lus10003610.g
Lus10004054.g Lus10004166.g Lus10004316.g Lus10004375.g Lus10004483.g Lus10004493.g Lus10004585.g Lus10004656.g Lus10004906.g Lus10004977.g Lus10005224.g Lus10005360.g Lus10005379.g Lus10005490.g Lus10005515.g Lus10005516.g Lus10005816.g Lus10005818.g Lus10005866.g Lus10005880.g Lus10005920.g Lus10006029.g Lus10006054.g Lus10006067.g Lus10006160.g
Lus10006204.g Lus10006243.g Lus10006245.g Lus10006347.g Lus10006352.g Lus10006386.g Lus10006430.g Lus10006446.g Lus10006492.g Lus10006518.g Lus10006609.g Lus10006620.g Lus10006621.g Lus10006629.g Lus10006633.g Lus10006757.g Lus10006772.g Lus10006786.g Lus10006878.g Lus10006938.g Lus10007102.g Lus10007144.g Lus10007159.g Lus10007179.g Lus10007322.g
Lus10007343.g Lus10007348.g Lus10007362.g Lus10007435.g Lus10007530.g Lus10007554.g Lus10007561.g Lus10007601.g Lus10007621.g Lus10007645.g Lus10007651.g Lus10007679.g Lus10008049.g Lus10008092.g Lus10008111.g Lus10008116.g Lus10008141.g Lus10008220.g Lus10008223.g Lus10008290.g Lus10008291.g Lus10008321.g Lus10008502.g Lus10008503.g Lus10008564.g
Lus10008582.g Lus10008653.g Lus10008706.g Lus10008712.g Lus10008725.g Lus10008821.g Lus10008898.g Lus10008947.g Lus10008981.g Lus10009016.g Lus10009115.g Lus10009168.g Lus10009169.g Lus10009333.g Lus10009372.g Lus10009399.g Lus10009468.g Lus10009827.g Lus10009863.g Lus10009890.g Lus10009958.g Lus10010139.g Lus10010200.g Lus10010245.g Lus10010289.g
Lus10010442.g Lus10010461.g Lus10010634.g Lus10010765.g Lus10010815.g Lus10010831.g Lus10010970.g Lus10011018.g Lus10011020.g Lus10011080.g Lus10011133.g Lus10011149.g Lus10011169.g Lus10011255.g Lus10011371.g Lus10011389.g Lus10011461.g Lus10011506.g Lus10011598.g Lus10011647.g Lus10011674.g Lus10011719.g Lus10011724.g Lus10011817.g Lus10011831.g
Lus10011911.g Lus10011913.g Lus10012092.g Lus10012102.g Lus10012184.g Lus10012241.g Lus10012337.g Lus10012340.g Lus10012531.g Lus10012664.g Lus10012846.g Lus10012993.g Lus10013179.g Lus10013199.g Lus10013221.g Lus10013340.g Lus10013363.g Lus10013394.g Lus10013588.g Lus10013635.g Lus10013895.g Lus10013922.g Lus10014007.g Lus10014012.g Lus10014030.g
Lus10014376.g Lus10014404.g Lus10014483.g Lus10014491.g Lus10014556.g Lus10014750.g Lus10014846.g Lus10014857.g Lus10014862.g Lus10015118.g Lus10015142.g Lus10015208.g Lus10015209.g Lus10015254.g Lus10015265.g Lus10015267.g Lus10015291.g Lus10015430.g Lus10015521.g Lus10015620.g Lus10015654.g Lus10015759.g Lus10015843.g Lus10015894.g Lus10015895.g
Lus10015904.g Lus10016081.g Lus10016260.g Lus10016297.g Lus10016319.g Lus10016389.g Lus10016446.g Lus10016482.g Lus10016563.g Lus10016603.g Lus10016637.g Lus10016641.g Lus10016642.g Lus10016696.g Lus10016702.g Lus10016799.g Lus10016859.g Lus10016872.g Lus10016889.g Lus10017036.g Lus10017046.g Lus10017085.g Lus10017143.g Lus10017188.g Lus10017189.g
Lus10017267.g Lus10017364.g Lus10017614.g Lus10017665.g Lus10017726.g Lus10017825.g Lus10017989.g Lus10018048.g Lus10018092.g Lus10018113.g Lus10018122.g Lus10018130.g Lus10018303.g Lus10018309.g Lus10018365.g Lus10018406.g Lus10018507.g Lus10018644.g Lus10018696.g Lus10018918.g Lus10019157.g Lus10019187.g Lus10019203.g Lus10019236.g Lus10019301.g
Lus10019319.g Lus10019335.g Lus10019341.g Lus10019434.g Lus10019439.g Lus10019494.g Lus10019597.g Lus10019640.g Lus10019750.g Lus10019859.g Lus10019888.g Lus10019924.g Lus10020097.g Lus10020099.g Lus10020152.g Lus10020245.g Lus10020281.g Lus10020307.g Lus10020381.g Lus10020408.g Lus10020484.g Lus10020579.g Lus10020580.g Lus10020670.g Lus10020678.g
Lus10020772.g Lus10021050.g Lus10021067.g Lus10021075.g Lus10021120.g Lus10021121.g Lus10021167.g Lus10021180.g Lus10021196.g Lus10021257.g Lus10021262.g Lus10021264.g Lus10021359.g Lus10021393.g Lus10021622.g Lus10021623.g Lus10021716.g Lus10021741.g Lus10021839.g Lus10021881.g Lus10021988.g Lus10022007.g Lus10022014.g Lus10022015.g Lus10022047.g
Lus10022077.g Lus10022240.g Lus10022313.g Lus10022314.g Lus10022329.g Lus10022378.g Lus10022550.g Lus10022571.g Lus10022676.g Lus10022696.g Lus10022899.g Lus10022982.g Lus10022983.g Lus10023002.g Lus10023045.g Lus10023160.g Lus10023190.g Lus10023320.g Lus10023404.g Lus10023421.g Lus10023579.g Lus10023609.g Lus10023708.g Lus10023761.g Lus10023767.g
Lus10023806.g Lus10023873.g Lus10023894.g Lus10023956.g Lus10024055.g Lus10024111.g Lus10024118.g Lus10024166.g Lus10024240.g Lus10024484.g Lus10024526.g Lus10024537.g Lus10024573.g Lus10024616.g Lus10024623.g Lus10024781.g Lus10024911.g Lus10024993.g Lus10025008.g Lus10025056.g Lus10025128.g Lus10025176.g Lus10025193.g Lus10025321.g Lus10025373.g
Lus10025379.g Lus10025390.g Lus10025553.g Lus10025585.g Lus10025683.g Lus10025754.g Lus10025822.g Lus10026011.g Lus10026113.g Lus10026145.g Lus10026153.g Lus10026331.g Lus10026374.g Lus10026375.g Lus10026376.g Lus10026377.g Lus10026408.g Lus10026427.g Lus10026448.g Lus10026514.g Lus10026552.g Lus10026643.g Lus10026798.g Lus10026843.g Lus10026903.g
Lus10027011.g Lus10027019.g Lus10027027.g Lus10027319.g Lus10027338.g Lus10027412.g Lus10027460.g Lus10027472.g Lus10027516.g Lus10027553.g Lus10028011.g Lus10028040.g Lus10028229.g Lus10028249.g Lus10028267.g Lus10028277.g Lus10028306.g Lus10028389.g Lus10028390.g Lus10028476.g Lus10028510.g Lus10028531.g Lus10028713.g Lus10028814.g Lus10028854.g
Lus10028920.g Lus10029082.g Lus10029125.g Lus10029222.g Lus10029494.g Lus10029518.g Lus10029621.g Lus10029633.g Lus10029684.g Lus10029714.g Lus10029763.g Lus10029802.g Lus10029867.g Lus10029874.g Lus10029908.g Lus10029912.g Lus10029918.g Lus10030007.g Lus10030141.g Lus10030188.g Lus10030296.g Lus10030374.g Lus10030392.g Lus10030414.g Lus10030495.g
Lus10030617.g Lus10030706.g Lus10030740.g Lus10030871.g Lus10030886.g Lus10031057.g Lus10031068.g Lus10031139.g Lus10031189.g Lus10031265.g Lus10031447.g Lus10031472.g Lus10031473.g Lus10031553.g Lus10031560.g Lus10031591.g Lus10031631.g Lus10031637.g Lus10031657.g Lus10031713.g Lus10031767.g Lus10031831.g Lus10032125.g Lus10032130.g Lus10032254.g
Lus10032259.g Lus10032331.g Lus10032385.g Lus10032513.g Lus10032514.g Lus10032656.g Lus10032669.g Lus10032672.g Lus10032681.g Lus10032813.g Lus10032842.g Lus10032848.g Lus10032958.g Lus10032974.g Lus10033146.g Lus10033177.g Lus10033212.g Lus10033227.g Lus10033270.g Lus10033276.g Lus10033302.g Lus10033451.g Lus10033475.g Lus10033572.g Lus10033621.g
Lus10033679.g Lus10033702.g Lus10033708.g Lus10033766.g Lus10033826.g Lus10033865.g Lus10033872.g Lus10033946.g Lus10033969.g Lus10034002.g Lus10034035.g Lus10034094.g Lus10034131.g Lus10034134.g Lus10034261.g Lus10034306.g Lus10034384.g Lus10034449.g Lus10034526.g Lus10034594.g Lus10034598.g Lus10034627.g Lus10034698.g Lus10034898.g Lus10034988.g
Lus10034991.g Lus10035167.g Lus10035441.g Lus10035449.g Lus10035480.g Lus10035545.g Lus10035585.g Lus10035724.g Lus10035837.g Lus10035909.g Lus10035941.g Lus10035998.g Lus10036042.g Lus10036043.g Lus10036381.g Lus10036596.g Lus10036632.g Lus10036640.g Lus10036746.g Lus10036821.g Lus10037025.g Lus10037089.g Lus10037181.g Lus10037406.g Lus10037531.g
Lus10037620.g Lus10037670.g Lus10037737.g Lus10037801.g Lus10037945.g Lus10038109.g Lus10038143.g Lus10038174.g Lus10038279.g Lus10038380.g Lus10038398.g Lus10038434.g Lus10038660.g Lus10038779.g Lus10038780.g Lus10038898.g Lus10038909.g Lus10038925.g Lus10038939.g Lus10039022.g Lus10039037.g Lus10039109.g Lus10039215.g Lus10039226.g Lus10039230.g
Lus10039378.g Lus10039379.g Lus10039386.g Lus10039399.g Lus10039562.g Lus10039598.g Lus10039711.g Lus10039712.g Lus10039719.g Lus10039720.g Lus10039905.g Lus10039976.g Lus10040122.g Lus10040173.g Lus10040222.g Lus10040240.g Lus10040269.g Lus10040350.g Lus10040390.g Lus10040396.g Lus10040408.g Lus10040832.g Lus10040937.g Lus10041160.g Lus10041280.g
Lus10041281.g Lus10041562.g Lus10041581.g Lus10041692.g Lus10041693.g Lus10041694.g Lus10041704.g Lus10041816.g Lus10041842.g Lus10041843.g Lus10042069.g Lus10042088.g Lus10042116.g Lus10042188.g Lus10042232.g Lus10042290.g Lus10042501.g Lus10042518.g Lus10042557.g Lus10042629.g Lus10042682.g Lus10042714.g Lus10042792.g Lus10042950.g Lus10043013.g
Lus10043078.g Lus10043083.g Lus10043085.g Lus10043427.g Lus10043445.g Lus10043480.g
